[NiFe] hydrogenase maturation in Klebsiella indica

Class: Protein modification. Proteins placed by automatic annotation (unreviewed entries).

Member. Genes: hypF (FE839_05185, A0A5R9LML6)
  C-terminal L-cysteinyl-[HypE protein] + carbamoyl phosphate + ATP + H2O = C-terminal S-carboxamide-L-cysteinyl-[HypE protein] + AMP + phosphate + diphosphate + H(+) [RHEA:55636]
Other members. Genes: FE839_05265 (A0A5R9LLQ5)
